L-cysteine biosynthesis in Myiagra hebetior

Class: Amino-acid biosynthesis. Proteins placed by automatic annotation (unreviewed entries).

Sub-pathway: L-cysteine from L-homocysteine and L-serine
Step 1 of 2: cystathionine beta-synthase (EC 4.2.1.22). Genes: Cbs_3 (MYIHEB_R01791, A0A7K9J6U5)
  L-homocysteine + L-serine = L,L-cystathionine + H2O [RHEA:10112]
